Organism: Citrus clementina
Source: MapMan bin assignment (PLAZA 5.0)

Genes assigned to this bin (3):
- LOC18039015 (DELLA protein GAI)
- LOC18053492 (DELLA protein GAIP-B)
- LOC18055572 (DELLA protein GAI)

MapMan bin: External stimuli response > salinity > gibberellin-abscisic acid signalling pathways crosstalk > transcription factor (DELLA)
Identifier: 26.6.2.1
Parent bin: External stimuli response > salinity > gibberellin-abscisic acid signalling pathways crosstalk
